Selenocysteinyl-tRNA(Sec) biosynthesis in Campylobacter hyointestinalis subsp. hyointestinalis

Class: Aminoacyl-tRNA biosynthesis. Proteins placed by automatic annotation (unreviewed entries).

Sub-pathway: L-seryl-tRNA(Sec) from L-serine and tRNA(Sec)
Step 1 of 1: serine--tRNA ligase (EC 6.1.1.11). Genes: serS (ERS686654_01961, A0A9W5AVC2)
  tRNA(Sec) + L-serine + ATP = L-seryl-tRNA(Sec) + AMP + diphosphate + H(+) [RHEA:42580]
  tRNA(Ser) + L-serine + ATP = L-seryl-tRNA(Ser) + AMP + diphosphate + H(+) [RHEA:12292]

Sub-pathway: selenocysteinyl-tRNA(Sec) from L-seryl-tRNA(Sec) (bacterial route)
Step 1 of 1: L-seryl-tRNA(Sec) selenium transferase (EC 2.9.1.1). Genes: selA (ERS686654_00868, A0A0S4RVY0)
  L-seryl-tRNA(Sec) + selenophosphate + H(+) = L-selenocysteinyl-tRNA(Sec) + phosphate [RHEA:22728]
